Glutathione biosynthesis in Zapornia atra

Class: Sulfur metabolism. Proteins placed by automatic annotation (unreviewed entries).

Sub-pathway: glutathione from L-cysteine and L-glutamate
Step 1 of 2: glutamate--cysteine ligase (EC 6.3.2.2). Genes: Gclc (ZAPATR_R06569, A0A7L3FFD6)
  L-cysteine + L-glutamate + ATP = gamma-L-glutamyl-L-cysteine + ADP + phosphate + H(+) [RHEA:13285]
Step 2 of 2: glutathione synthase (EC 6.3.2.3). Genes: Gss (ZAPATR_R08606, A0A7L3FXY5)
  gamma-L-glutamyl-L-cysteine + glycine + ATP = glutathione + ADP + phosphate + H(+) [RHEA:13557]
  gamma-L-glutamyl-(2S)-2-aminobutanoate + glycine + ATP = ophthalmate + ADP + phosphate + H(+) [RHEA:72075]

Not placed at a step:
Other members. Genes: Gclm (ZAPATR_R03215, A0A7L3FHM2)
